Tryptophan metabolism in Photorhabdus luminescens BA1
Subsystem of AGORA2 Photorhabdus luminescens BA1, a genome-scale metabolic model of Photorhabdus luminescens BA1, version 2.01. It holds 10 reactions and 8 genes.
Reactions are grouped by the subsystem they have in other AGORA2 strains.

reaction | equation | compartment | EC | gene rule | PMID
ACACT1r: Acetyl Coenzyme A C-Acetyltransferase | 2 Acetyl-CoA <-> Acetoacetyl-CoA + CoA | cytoplasm | 2.3.1.9 | BA1DRAFT_RS09530 or BA1DRAFT_RS07780 or BA1DRAFT_RS09530 or BA1DRAFT_RS07780 | -
ANS: anthranilate synthase | chorismate + L-glutamine -> anthranilate + L-glutamate + H+ + Pyruvate | cytoplasm | 4.1.3.27 | BA1DRAFT_RS06095 and BA1DRAFT_RS06100 | -
ANPRT: anthranilate phosphoribosyltransferase | anthranilate + 5-Phospho-alpha-D-ribose 1-diphosphate -> Diphosphate + N-(5-Phospho-D-ribosyl)anthranilate | cytoplasm | 2.4.2.18 | BA1DRAFT_RS06105 | -
PRAI: phosphoribosylanthranilate isomerase | N-(5-Phospho-D-ribosyl)anthranilate <-> 1-(2-Carboxyphenylamino)-1-deoxy-D-ribulose 5-phosphate | cytoplasm | 5.3.1.24 | BA1DRAFT_RS06110 | -
IGPS: indole-3-glycerol-phosphate synthase | 1-(2-Carboxyphenylamino)-1-deoxy-D-ribulose 5-phosphate + H+ -> C-(3-Indolyl)-glycerol 3-phosphate + CO2 + H2O | cytoplasm | 4.1.1.48 | BA1DRAFT_RS06110 | -
TRPS1: tryptophan synthase (indoleglycerol phosphate) | C-(3-Indolyl)-glycerol 3-phosphate + L-serine -> Glyceraldehyde 3-phosphate + H2O + L-tryptophan | cytoplasm | 4.2.1.20 | BA1DRAFT_RS06115 and BA1DRAFT_RS06120 | -
TRPS3r: (1S,2R)-1-C-(indol-3-yl)glycerol 3-phosphate | C-(3-Indolyl)-glycerol 3-phosphate <-> Glyceraldehyde 3-phosphate + Indole | cytoplasm | 4.2.1.20 | BA1DRAFT_RS06115 and BA1DRAFT_RS06120 | -
TRPAS2: Tryptophanase (L-tryptophan) | H2O + L-tryptophan <-> Indole + Ammonium + Pyruvate | cytoplasm | 4.1.99.1 | - | -
TRPS2: tryptophan synthase (indole) | Indole + L-serine -> H2O + L-tryptophan | cytoplasm | 4.2.1.122, 4.2.1.20 | BA1DRAFT_RS06115 and BA1DRAFT_RS06120 | -
ANS2: anthranilate synthase 2 | chorismate + Ammonium -> anthranilate + H2O + H+ + Pyruvate | cytoplasm | 4.1.3.27 | BA1DRAFT_RS06100 and BA1DRAFT_RS06095 | -